Pathway: Autophagy - animal - Drosophila navojoa
KEGG pathway dnv04140
Organism: Drosophila navojoa (Eukaryotes > Animals > Insects > Diptera)
The steps and any description are KEGG's general ones. This genome's genes are matched to them by orthology.
Class: Cellular Processes > Transport and catabolism

Autophagy (or macroautophagy) is a cellular catabolic pathway involving in protein degradation, organelle turnover, and non-selective breakdown of cytoplasmic components, which is evolutionarily conserved among eukaryotes and exquisitely regulated. This progress initiates with production of the autophagosome, a double-membrane intracellular structure of reticular origin that engulfs cytoplasmic contents and ultimately fuses with lysosomes for cargo degradation. Autophagy is regulated in response to extra- or intracellular stress and signals such as starvation, growth factor deprivation and ER stress. Constitutive level of autophagy plays an important role in cellular homeostasis and maintains quality control of essential cellular components.

[Interactions and regulation (reference wiring, genes placed by orthology)]
* The complex of InR/Sdr + Ilp5 group (Ilp5, Ilp3, Ilp2, Ilp1, Ilp4) activates chico.
* The complex of InR/Sdr + Ilp5 group indirectly activates Ras85D/Ras64B.
* chico activates Pi3K92E/Pi3K21B.
* Pi3K92E/Pi3K21B activates Phosphatidylinositol-3,4,5-trisphosphate by phosphorylation.
* Phosphatidylinositol-3,4,5-trisphosphate activates Pdk1.
* Pdk1 activates Akt by phosphorylation.
* Akt inhibits the complex of gig + Tsc1 by phosphorylation.
* The complex of gig + Tsc1 inhibits Rheb.
* Rheb activates the complex of raptor + mTor + Lst8.
* The complex of raptor + mTor + Lst8 activates Tap42 and S6k.
* The complex of raptor + mTor + Lst8 inhibits Atg1 and Atg13 by phosphorylation.
* S6k indirectly inhibits chico.
* Tap42 activates mts.
* mts inhibits Atg1 by dephosphorylation.
* Atg1 activates Atg17, Atg13 and Atg6 by phosphorylation.
* Atg1 activates Atg14.
* Atg1 binds Atg101.
* Atg13 activates Atg9, Atg14 and Tango5/108652584 [VMP1].
* Atg13 binds Atg17 and Atg101.
* Atg17 activates Atg16.
* Tango5/108652584 [VMP1] activates Atg6.
* Atg6 activates Pi3K59F.
* Pi3K59F activates 1-Phosphatidyl-D-myo-inositol by phosphorylation.
* Atg14 binds Atg6.
* Ras85D/Ras64B indirectly activates Pdk1.
* Pten inhibits Phosphatidylinositol-3,4,5-trisphosphate by dephosphorylation.
* Dsor1 activates rl by phosphorylation.
* rl activates the complex of gig + Tsc1 by phosphorylation.
* Rab8/Rab39 binds GDP.
* Rab8/Rab39 binds GTP.
* sima indirectly activates BNIP3.
* BNIP3 inhibits Rheb.
* The complex of RagA-B + RagC-D activates the complex of raptor + mTor + Lst8.
* Lst8 binds mTor.
* Lkb1 activates AMPKalpha by phosphorylation.
* AMPKalpha activates the complex of gig + Tsc1 by phosphorylation.
* AMPKalpha inhibits raptor by phosphorylation.
* raptor binds mTor.
* 115562809 [CAMKK2] activates AMPKalpha by phosphorylation.
* Tak1 group (Tak1, 115564006 [MAP3K7], 115562209 [MAP3K7], 108657720 [MAP3K7], 115562459 [MAP3K7]) activates AMPKalpha by phosphorylation.
* Pka-C2/Pka-C1/108649146 [PKA] inhibits AMPKalpha, Atg1, Atg13 and Atg8a/Atg8b by phosphorylation.
* Itpr inhibits Atg6.
* Traf6 activates Atg1 by ubiquitination.
* TP53INP activates Tango5/108652584 [VMP1] and Atg8a/Atg8b.
* Syx17 activates Atg14.
* Spt20 activates Atg9.
* EndoB activates Uvrag and Atg9.
* Uvrag indirectly inhibits Atg14.
* Uvrag activates Rubicon and Atg6.
* Rubicon indirectly inhibits Pi3K59F.
* Ire1 indirectly activates bsk.
* PEK activates eIF2alpha by phosphorylation.
* Gcn2 activates eIF2alpha by phosphorylation.
* Dsp1 activates Atg6.
* Vps15 activates Pi3K59F.
* 108656779 [MTMR3_4] inhibits 1-Phosphatidyl-1D-myo-inositol 3-phosphate by dephosphorylation.
* 1-Phosphatidyl-1D-myo-inositol 3-phosphate activates Atg18a/Atg18b/108658982 [WDR45] and 108656829 [ZFYVE1].
* Atg18a/Atg18b/108658982 [WDR45] activates Atg16.
* EDTP inhibits 1-Phosphatidyl-1D-myo-inositol 3-phosphate by dephosphorylation.
* Atg7 activates Atg12 and Atg8a/Atg8b.
* Atg12 binds Atg5.
* Atg10 activates Atg12.
* Atg16 binds the complex of Atg5 + Atg12.
* The complex of Atg12 + Atg5 + Atg16 activates Atg3.
* The complex of Atg12 + Atg5 + Atg16 indirectly activates Atg8a/Atg8b.
* Atg3 activates Atg8a/Atg8b.
* Atg4b/Atg4a activates Atg8a/Atg8b.
* Phosphatidylethanolamine binds Atg8a/Atg8b.
* Atg8a/Atg8b binds bchs.
* bchs binds RpL40/RpS27A/Ubi-p63E.
* Syx17 binds Snap29.
* Ykt6 binds Snap29.
* Snap29 binds Syx7.
* Atg8a/Atg8b binds Epg5, Plekhm1, Vps11 group (Vps11, Vps16A, dor, car, Vps39, lt), Bruce and Grasp65.
* Epg5 binds 108659900 [RAB7A]/108656065 [RAB7A].
* Grasp65 binds Lamp1.
* Vps11 group binds 108659900 [RAB7A]/108656065 [RAB7A].
* Plekhm1 binds 108659900 [RAB7A]/108656065 [RAB7A].

[Genes]
* Ilp5 (108651278): probable insulin-like peptide 5 [K04526]
* Ilp3 (108651279): probable insulin-like peptide 3 [K04526]
* Ilp2 (108651280): probable insulin-like peptide 2 [K04526]
* Ilp1 (108651282): probable insulin-like peptide 1 [K04526]
* Ilp4 (108651283): probable insulin-like peptide 4 isoform X1 [K04526]
* InR (108660316): insulin-like receptor isoform X1 [K05087; EC 2.7.10.1]
* Sdr (108660354): insulin-like peptide receptor [K05087; EC 2.7.10.1]
* chico (115563042): insulin receptor substrate 1 isoform X1 [K16172]
* Pi3K92E (108660257): phosphatidylinositol 4,5-bisphosphate 3-kinase catalytic subunit delta isoform [K00922; EC 2.7.1.153]
* Pi3K21B (108650034): phosphatidylinositol 3-kinase regulatory subunit gamma [K02649]
* Pdk1 (108657900): 3-phosphoinositide-dependent protein kinase 1 [K06276; EC 2.7.11.1]
* Akt (108660173): RAC serine/threonine-protein kinase [K04456; EC 2.7.11.1]
* Pten (115565115): phosphatidylinositol 3,4,5-trisphosphate 3-phosphatase and dual-specificity protein phosphatase PTEN-like [K01110; EC 3.1.3.16, 3.1.3.48, 3.1.3.67]
* Ras85D (108659612): ras-like protein 1 [K07827]
* Ras64B (108658076): ras-like protein 2 [K07830]
* Dsor1 (115564869): dual specificity mitogen-activated protein kinase kinase dSOR1 isoform X1 [K04368; EC 2.7.12.2]
* rl (108658629): mitogen-activated protein kinase ERK-A [K04371; EC 2.7.11.24]
* sima (108659059): protein similar isoform X2 [K08268]
* gig (108651089): tuberin isoform X1 [K07207]
* Tsc1 (108658894): hamartin [K07206]
* BNIP3 (108650856): uncharacterized protein LOC108650856 isoform X1 [K15464]
* Rheb (108657625): GTP-binding protein Rheb homolog [K07208]
* raptor (115562295): regulatory-associated protein of mTOR [K07204]
* mTor (108649829): serine/threonine-protein kinase Tor [K07203; EC 2.7.11.1]
* Lst8 (115564052): protein LST8 homolog [K08266]
* S6k (108651078): ribosomal protein S6 kinase beta-2 [K04688; EC 2.7.11.1]
* Tap42 (108649329): immunoglobulin-binding protein 1 [K17606]
* mts (108657888): serine/threonine-protein phosphatase PP2A [K04382; EC 3.1.3.16]
* Atg1 (108651864): serine/threonine-protein kinase unc-51 [K08269; EC 2.7.11.1]
* Atg13 (108659236): autophagy-related protein 13 homolog [K08331]
* Atg101 (108658084): autophagy-related protein 101 [K19730]
* Atg17 (108654042): RB1-inducible coiled-coil protein 1 isoform X1 [K17589]
* Atg18a (108652061): WD repeat domain phosphoinositide-interacting protein 2 isoform X1 [K17908]
* Atg18b (115562554): WD repeat domain phosphoinositide-interacting protein 2 [K17908]
* 108658982: WD repeat domain phosphoinositide-interacting protein 3 [K22991]
* Atg9 (108653424): autophagy-related protein 9A [K17907]
* Spt20 (108650914): uncharacterized protein LOC108650914 isoform X2 [K21245]
* Rab8 (108651485): ras-related protein Rab-8A [K07901]
* Rab39 (108657159): ras-related protein Rab-39B [K07925]
* IKKepsilon (108649817): serine/threonine-protein kinase TBK1 [K05410; EC 2.7.11.10]
* Rab1 (108652814): ras-related protein Rab-1A [K07874]
* RagA-B (108659561): ras-related GTP-binding protein A [K16185]
* RagC-D (108653925): ras-related GTP-binding protein C [K16186]
* Lkb1 (108658378): serine/threonine-protein kinase STK11 [K07298; EC 2.7.11.1]
* AMPKalpha (108656297): 5'-AMP-activated protein kinase catalytic subunit alpha-2 [K07198; EC 2.7.11.31]
* Pka-C2 (108649145): cAMP-dependent protein kinase catalytic subunit 2 isoform X1 [K04345; EC 2.7.11.11]
* 108649146: cAMP-dependent protein kinase catalytic subunit 2 [K04345; EC 2.7.11.11]
* Pka-C1 (108649585): cAMP-dependent protein kinase catalytic subunit 1 [K04345; EC 2.7.11.11]
* bsk (108649583): stress-activated protein kinase JNK [K04440; EC 2.7.11.24]
* Atg6 (108659189): beclin-1-like protein [K08334]
* Vps15 (108656425): phosphoinositide 3-kinase regulatory subunit 4 [K08333; EC 2.7.11.1]
* Pi3K59F (108654132): phosphatidylinositol 3-kinase catalytic subunit type 3 [K00914; EC 2.7.1.137]
* Atg14 (108654512): beclin 1-associated autophagy-related key regulator [K17889]
* Traf6 (108655545): TNF receptor-associated factor 6 [K03175; EC 2.3.2.27]
* TP53INP (108651942): probable serine/threonine-protein kinase yakA isoform X1 [K21247]
* Tango5 (108655758): vacuole membrane protein 1 [K21248]
* 108652584: vacuole membrane protein 1 [K21248]
* Syx17 (108651945): syntaxin-17 [K08491]
* Uvrag (115563796): UV radiation resistance-associated gene protein [K21249]
* EndoB (108653653): endophilin-B1 isoform X1 [K11248]
* Rubicon (108656926): run domain Beclin-1-interacting and cysteine-rich domain-containing protein [K19330]
* 115562809: calcium/calmodulin-dependent protein kinase kinase 1 [K07359; EC 2.7.11.17]
* 115564006: mitogen-activated protein kinase kinase kinase 7-like [K04427; EC 2.7.11.25]
* 115562209: mitogen-activated protein kinase kinase kinase 7-like [K04427; EC 2.7.11.25]
* 108657720: mitogen-activated protein kinase kinase kinase 7-like [K04427; EC 2.7.11.25]
* Tak1 (108656646): mitogen-activated protein kinase kinase kinase 7 [K04427; EC 2.7.11.25]
* 115562459: mitogen-activated protein kinase kinase kinase 7 [K04427; EC 2.7.11.25]
* Ire1 (108657378): serine/threonine-protein kinase/endoribonuclease IRE1 [K08852; EC 2.7.11.1, 3.1.26.-]
* Itpr (108655982): inositol 1,4,5-trisphosphate receptor isoform X1 [K04958]
* Dsp1 (108656751): high mobility group protein DSP1 isoform X1 [K10802]
* PEK (108660208): eukaryotic translation initiation factor 2-alpha kinase isoform X1 [K08860; EC 2.7.11.1]
* Gcn2 (108659599): eIF-2-alpha kinase GCN2 [K16196; EC 2.7.11.1]
* eIF2alpha (108656994): eukaryotic translation initiation factor 2 subunit 1 [K03237]
* 108656779: myotubularin-related protein 3 isoform X1 [K18082; EC 3.1.3.48, 3.1.3.64, 3.1.3.95]
* EDTP (108654496): myotubularin-related protein 14 [K18086; EC 3.1.3.64, 3.1.3.95]
* 108656829: zinc finger FYVE domain-containing protein 1-like isoform X1 [K17603]
* Atg12 (108650649): autophagy protein 12-like [K08336]
* Atg5 (108657252): autophagy protein 5 isoform X1 [K08339]
* Atg16 (108654820): autophagy-related protein 16 isoform X1 [K17890]
* Atg7 (108653475): ubiquitin-like modifier-activating enzyme ATG7 [K08337]
* Atg10 (108653792): ubiquitin-like-conjugating enzyme ATG10 [K17888]
* Atg3 (108650560): ubiquitin-like-conjugating enzyme ATG3 [K08343]
* Atg8a (108656338): gamma-aminobutyric acid receptor-associated protein [K08341]
* Atg8b (115562820): gamma-aminobutyric acid receptor-associated protein [K08341]
* Atg4b (108659499): cysteine protease ATG4D isoform X1 [K08342; EC 3.4.22.-]
* Atg4a (115562685): cysteine protease ATG4B [K08342; EC 3.4.22.-]
* bchs (115561844): WD repeat and FYVE domain-containing protein 3 [K22262]
* RpL40 (108649839): ubiquitin-60S ribosomal protein L40 [K02927]
* RpS27A (115563030): ubiquitin-40S ribosomal protein S27a [K02977]
* Ubi-p63E (108652308): polyubiquitin-B [K04551]
* Snap29 (108653756): synaptosomal-associated protein 29 [K08509]
* Ykt6 (108656573): synaptobrevin homolog YKT6 [K08516]
* Syx7 (108652318): syntaxin-7 [K08488]
* Epg5 (108659184): ectopic P granules protein 5 homolog [K23883]
* Plekhm1 (115564525): uncharacterized protein LOC115564525 [K23282]
* Vps11 (108659161): vacuolar protein sorting-associated protein 11 homolog [K20179]
* Vps16A (108658727): vacuolar protein sorting-associated protein 16 homolog [K20180]
* dor (115564896): vacuolar protein sorting-associated protein 18 homolog [K20181]
* car (108656947): vacuolar protein sorting-associated protein 33A [K20182]
* Vps39 (108659266): vam6/Vps39-like protein [K20183]
* lt (108649364): vacuolar protein sorting-associated protein 41 homolog [K20184]
* Bruce (108653852): baculoviral IAP repeat-containing protein 6 isoform X1 [K10586; EC 2.3.2.23]
* Grasp65 (108652410): Golgi reassembly-stacking protein 2 [K26797]
* 108659900: ras-related protein Rab-7a [K07897; EC 3.6.5.2]
* 108656065: ras-related protein Rab7-like [K07897; EC 3.6.5.2]
* Lamp1 (115562795): lysosome-associated membrane glycoprotein 1 [K06528]
* 108655199: lysosomal aspartic protease [K01379; EC 3.4.23.5]
* 108657879: lysosomal aspartic protease-like [K01379; EC 3.4.23.5]
* 108657880: lysosomal aspartic protease-like [K01379; EC 3.4.23.5]
* cathD (108653946): lysosomal aspartic protease [K01379; EC 3.4.23.5]
* 108659959: aspartic proteinase [K01379; EC 3.4.23.5]
* 115562128: lysosomal aspartic protease-like [K01379; EC 3.4.23.5]
* 115562144: lysosomal aspartic protease-like [K01379; EC 3.4.23.5]
* 108652824: cathepsin L1-like [K01365; EC 3.4.22.15]
* 115565210: cathepsin L1-like [K01365; EC 3.4.22.15]
* 108650696: cathepsin L1-like [K01365; EC 3.4.22.15]
* CtsL2 (108654417): cathepsin L1 [K01365; EC 3.4.22.15]
* CtsL1 (108654424): cathepsin L [K01365; EC 3.4.22.15]
* CtsK2 (108655106): cathepsin L1 [K01365; EC 3.4.22.15]
* CtsB (108656605): cathepsin B [K01363; EC 3.4.22.1]
